# Human immunodeficiency virus 1 infection - Capricornis sumatraensis (Sumatran serow)
KEGG pathway csum05170
Organism: Capricornis sumatraensis (Sumatran serow) (Eukaryotes > Animals > Mammals > Artiodactyla)
Derived from the reference map by orthology, which does not show that the pathway is active here.
Class: Human Diseases > Infectious disease: viral

[Interactions and regulation (reference wiring, genes placed by orthology)]
- BTRC group (BTRC, FBXW11, SKP1, CUL1, RBX1, 138082095 [SKP1]) inhibits CD4 by ubiquitination.
- CXCR4 activates GNAI3 group (GNAI3, GNAI1, GNAI2, GNAO1), GNAQ/GNA11 and GNB1 group (GNB1, GNB2, GNB5, GNG3, GNG4, GNG5, GNG7, GNG8, GNG10, GNG11, GNG12, GNG14, GNG13, GNGT1, GNGT2).
- CXCR4 indirectly activates TNF.
- GNAI3 group activates PIK3CB group (PIK3CB, PIK3CA, PIK3CD, PIK3R3, PIK3R2, PIK3R1).
- PIK3CB group activates PTK2 and HRAS/KRAS/NRAS.
- PIK3CB group activates Phosphatidylinositol-3,4,5-trisphosphate.
- Phosphatidylinositol-3,4,5-trisphosphate activates AKT3/AKT1/AKT2.
- AKT3/AKT1/AKT2 inhibits BAD by phosphorylation.
- AKT3/AKT1/AKT2 indirectly activates MTOR and NFKB1/RELA.
- MTOR activates RPS6KB1/RPS6KB2 by phosphorylation.
- NFKB1/RELA indirectly activates FOS/JUN.
- PTK2 activates PTK2B.
- PTK2B binds PXN and CRK/CRKL.
- HRAS/KRAS/NRAS activates RAF1.
- RAF1 activates MAP2K1/MAP2K2 by phosphorylation.
- MAP2K1/MAP2K2 activates MAPK3/MAPK1 by phosphorylation.
- GNAQ/GNA11 activates PLCG1/PLCG2.
- PLCG1/PLCG2 activates D-myo-Inositol 1,4,5-trisphosphate and Diacylglycerol.
- Diacylglycerol indirectly activates PRKCA/PRKCB/PRKCG.
- D-myo-Inositol 1,4,5-trisphosphate activates ITPR1/ITPR2/ITPR3.
- TNF activates TNFRSF1B.
- TNFRSF1B indirectly inhibits BCL2L1/138075465 [BCL2L1].
- GNB1 group activates RAC1/RAC2/RAC3.
- RAC1/RAC2/RAC3 activates PAK1 group (PAK1, PAK2, PAK3, PAK5, PAK6).
- PAK1 group activates LIMK1/LIMK2.
- LIMK1/LIMK2 activates CFL1/CFL2.
- 138087574 [CCR5] activates GNAI3 group, GNAQ/GNA11 and GNB1 group.
- 138087574 [CCR5] indirectly activates TNF.
- PPP3CC group (PPP3CC, PPP3CA, PPP3CB, PPP3R1, PPP3R2) activates NFATC1 group (NFATC1, NFATC2, NFATC3, NFATC4) by dephosphorylation.
- Calcium cation activates PRKCA/PRKCB/PRKCG.
- TLR2 activates MYD88.
- MYD88 activates the complex of IRAK1 + IRAK4.
- The complex of IRAK1 + IRAK4 activates TRAF6.
- TRAF6 activates the complex of MAP3K7 + TAB1 + TAB2.
- The complex of MAP3K7 + TAB1 + TAB2 activates CHUK/IKBKB/IKBKG.
- The complex of MAP3K7 + TAB1 + TAB2 indirectly activates MAPK3/MAPK1, MAPK14 group (MAPK14, MAPK13, MAPK11, MAPK12) and MAPK10/MAPK9/MAPK8.
- MAPK14 group activates FOS/JUN.
- FOS/JUN induces expression of TNF.
- TLR4 activates MYD88.
- NFKB1/RELA induces expression of 138080686 [IFNA] group (138080686 [IFNA], 138080888 [IFNA], 138080958 [IFNA], 138080975 [IFNA], 138080980 [IFNA]), 138081400 [IFNB] and TNF.
- CGAS activates Cyclic GMP-AMP.
- TBK1 activates IRF3 by phosphorylation.
- IRF3 induces expression of 138080686 [IFNA] group, 138081400 [IFNB], SAMHD1 and 138086409 [BST2].
- TNF activates TNFRSF1A.
- TNFRSF1A activates the complex of RIPK1 + TRADD + TRAF5 and the complex of FADD + TRADD.
- The complex of FADD + TRADD activates CASP8.
- CASP8 activates CASP3 and BID.
- BID activates BAX and BAK1.
- BAK1 activates 138075950 [CYC].
- 138075950 [CYC] activates CASP9.
- CASP9 activates CASP3.
- BAX activates 138075950 [CYC].
- The complex of RIPK1 + TRADD + TRAF5 + TRAF2 activates CHUK/IKBKB/IKBKG, MAP2K3/MAP2K6 and MAP2K7.
- MAP2K7 activates MAPK10/MAPK9/MAPK8 by phosphorylation.
- MAPK10/MAPK9/MAPK8 activates FOS/JUN.
- MAP2K3/MAP2K6 activates MAPK14 group by phosphorylation.
- FASLG activates FAS.
- FAS activates the complex of FADD + TRADD.
- BAD inhibits BCL2.
- BCL2 inhibits BAX and BAK1.
- The complex of CUL4B/CUL4A + DDB1 + DCAF1 indirectly activates ATM/ATR.
- ATM/ATR activates CHEK1 by phosphorylation.
- CHEK1 activates WEE2/WEE1 by phosphorylation.
- CHEK1 inhibits CDC25C by phosphorylation.
- CDC25C activates CDK1 by dephosphorylation.
- WEE2/WEE1 inhibits CDK1 by phosphorylation.
- CD3E group (CD3E, CD3G, CD3D, CD247) indirectly inhibits FASLG.
- The complex of TAP1/TAP2 + TAPBP binds the complex of PDIA3 + CALR/138070359 [CALR].
- The complex of PDIA3 + CALR/138070359 [CALR] binds 138069569 [MHC1].
- 138069569 [MHC1] binds B2M/138095650 [B2M].
- 138069569 [MHC1] changes state to 138069569 [MHC1].
- 138069569 [MHC1] binds AP1B1 group (AP1B1, AP1G2, AP1G1, AP1M1, AP1M2, AP1S2, AP1S1, AP1S3).

[Genes]
- PIK3CB (138077632): phosphatidylinositol-4,5-bisphosphate 3-kinase catalytic subunit alpha/beta/delta [K00922; EC 2.7.1.153]
- PIK3CA (138078664): phosphatidylinositol-4,5-bisphosphate 3-kinase catalytic subunit alpha/beta/delta [K00922; EC 2.7.1.153]
- PIK3CD (138090579): phosphatidylinositol-4,5-bisphosphate 3-kinase catalytic subunit alpha/beta/delta [K00922; EC 2.7.1.153]
- PLCG1 (138091662): phosphatidylinositol phospholipase C, gamma-1 [K01116; EC 3.1.4.11]
- CDK1 (138087223): cyclin-dependent kinase 1 [K02087; EC 2.7.11.22, 2.7.11.23]
- BAD (138082916): Bcl-2-antagonist of cell death [K02158]
- BAX (138096329): apoptosis regulator BAX [K02159]
- BCL2 (138097671): apoptosis regulator Bcl-2 [K02161]
- CASP3 (138078050): caspase 3 [K02187; EC 3.4.22.56]
- CHEK1 (138083226): serine/threonine-protein kinase CHEK1 [K02216; EC 2.7.11.1]
- FADD (138084104): FAS-associated death domain protein [K02373]
- NFKB1 (138082416): nuclear factor NF-kappa-B p105 subunit [K02580]
- PIK3R3 (138072990): phosphoinositide-3-kinase regulatory subunit alpha/beta/delta [K02649]
- PIK3R2 (138085299): phosphoinositide-3-kinase regulatory subunit alpha/beta/delta [K02649]
- PIK3R1 (138094606): phosphoinositide-3-kinase regulatory subunit alpha/beta/delta [K02649]
- PRKCA (138084383): classical protein kinase C alpha type [K02677; EC 2.7.11.13]
- HRAS (138083238): GTPase HRas [K02833]
- RIPK1 (138098046): receptor-interacting serine/threonine-protein kinase 1 [K02861; EC 2.7.11.1]
- 138082095: S-phase kinase-associated protein 1 [K03094]
- SKP1 (138085815): S-phase kinase-associated protein 1 [K03094]
- TNF (138069470): tumor necrosis factor superfamily, member 2 [K03156]
- TNFRSF1A (138078002): tumor necrosis factor receptor superfamily member 1A [K03158]
- TRADD (138096638): tumor necrosis factor receptor type 1-associated DEATH domain protein [K03171]
- TRAF2 (138092798): TNF receptor-associated factor 2 [K03173; EC 2.3.2.27]
- TRAF6 (138092692): TNF receptor-associated factor 6 [K03175; EC 2.3.2.27]
- CUL1 (138079976): cullin 1 [K03347]
- BTRC (138070137): F-box and WD-40 domain protein 1/11 [K03362]
- FBXW11 (138094703): F-box and WD-40 domain protein 1/11 [K03362]
- RBX1 (138077954): E3 ubiquitin-protein ligase RBX1 [K03868; EC 2.3.2.32]
- ELOC (138088434): elongin-C [K03872]
- ELOB (138076669): elongin-B [K03873]
- 138087574: C-C chemokine receptor type 5 [K04180]
- CXCR4 (138076045): C-X-C chemokine receptor type 4 [K04189]
- GNG12 (138072746): guanine nucleotide-binding protein G(I)/G(S)/G(O) subunit gamma-12 [K04347]
- GNG14 (138086535): guanine nucleotide-binding protein G(I)/G(S)/G(O) subunit gamma-12 [K04347]
- PPP3CC (138080941): serine/threonine-protein phosphatase 2B catalytic subunit [K04348; EC 3.1.3.16]
- PPP3CA (138082209): serine/threonine-protein phosphatase 2B catalytic subunit [K04348; EC 3.1.3.16]
- PPP3CB (138087400): serine/threonine-protein phosphatase 2B catalytic subunit [K04348; EC 3.1.3.16]
- RAF1 (138087579): RAF proto-oncogene serine/threonine-protein kinase [K04366; EC 2.7.11.1]
- MAP2K1 (138071502): mitogen-activated protein kinase kinase 1 [K04368; EC 2.7.12.2]
- MAP2K2 (138085478): mitogen-activated protein kinase kinase 2 [K04369; EC 2.7.12.2]
- MAPK3 (138075362): mitogen-activated protein kinase 1/3 [K04371; EC 2.7.11.24]
- MAPK1 (138093481): mitogen-activated protein kinase 1/3 [K04371; EC 2.7.11.24]
- FOS (138072770): proto-oncogene protein c-fos [K04379]
- FASLG (138090829): tumor necrosis factor ligand superfamily member 6 [K04389]
- FAS (138070526): tumor necrosis factor receptor superfamily member 6 [K04390]
- RAC1 (138077173): Ras-related C3 botulinum toxin substrate 1 [K04392]
- CASP8 (138075376): caspase 8 [K04398; EC 3.4.22.61]
- CASP9 (138090208): caspase 9 [K04399; EC 3.4.22.62]
- TAB1 (138077791): TAK1-binding protein 1 [K04403]
- TAB2 (138089527): TAK1-binding protein 2 [K04404]
- PAK1 (138082673): p21-activated kinase 1 [K04409; EC 2.7.11.1]
- PAK2 (138092155): p21-activated kinase 2 [K04410; EC 2.7.11.1]
- MAP3K7 (138089456): mitogen-activated protein kinase kinase kinase 7 [K04427; EC 2.7.11.25]
- MAP2K7 (138085139): mitogen-activated protein kinase kinase 7 [K04431; EC 2.7.12.2]
- MAP2K3 (138083023): mitogen-activated protein kinase kinase 3 [K04432; EC 2.7.12.2]
- MAP2K6 (138083118): mitogen-activated protein kinase kinase 6 [K04433; EC 2.7.12.2]
- CRK (138083061): C-crk adapter molecule crk [K04438]
- CRKL (138093678): C-crk adapter molecule crk [K04438]
- MAPK10 (138081771): mitogen-activated protein kinase 8/9/10 (c-Jun N-terminal kinase) [K04440; EC 2.7.11.24]
- MAPK9 (138085763): mitogen-activated protein kinase 8/9/10 (c-Jun N-terminal kinase) [K04440; EC 2.7.11.24]
- MAPK8 (138087827): mitogen-activated protein kinase 8/9/10 (c-Jun N-terminal kinase) [K04440; EC 2.7.11.24]
- MAPK14 (138069551): p38 MAP kinase [K04441; EC 2.7.11.24]
- MAPK13 (138069798): p38 MAP kinase [K04441; EC 2.7.11.24]
- MAPK11 (138077601): p38 MAP kinase [K04441; EC 2.7.11.24]
- MAPK12 (138078430): p38 MAP kinase [K04441; EC 2.7.11.24]
- NFATC1 (138097415): nuclear factor of activated T-cells, cytoplasmic 1 [K04446]
- JUN (138072648): transcription factor AP-1 [K04448]
- AKT3 (138090166): RAC serine/threonine-protein kinase [K04456; EC 2.7.11.1]
- AKT1 (138095368): RAC serine/threonine-protein kinase [K04456; EC 2.7.11.1]
- AKT2 (138095815): RAC serine/threonine-protein kinase [K04456; EC 2.7.11.1]
- CHUK (138070119): inhibitor of nuclear factor kappa-B kinase subunit alpha [K04467; EC 2.7.11.10]
- GNAO1 (138097169): guanine nucleotide-binding protein G(o) subunit alpha [K04534]
- GNB1 (138090851): guanine nucleotide-binding protein G(I)/G(S)/G(T) subunit beta-1 [K04536]
- GNB2 (138075633): guanine nucleotide-binding protein G(I)/G(S)/G(T) subunit beta-2 [K04537]
- GNB5 (138072712): guanine nucleotide-binding protein subunit beta-5 [K04539]
- GNG3 (138084443): guanine nucleotide-binding protein G(I)/G(S)/G(O) subunit gamma-3 [K04540]
- GNG4 (138087619): guanine nucleotide-binding protein G(I)/G(S)/G(O) subunit gamma-4 [K04541]
- GNG5 (138073295): guanine nucleotide-binding protein G(I)/G(S)/G(O) subunit gamma-5 [K04542]
- GNG7 (138086419): guanine nucleotide-binding protein G(I)/G(S)/G(O) subunit gamma-7 [K04543]
- GNG8 (138097153): guanine nucleotide-binding protein G(I)/G(S)/G(O) subunit gamma-8 [K04544]
- GNG10 (138080834): guanine nucleotide-binding protein G(I)/G(S)/G(O) subunit gamma-10 [K04545]
- GNG11 (138079971): guanine nucleotide-binding protein G(I)/G(S)/G(O) subunit gamma-11 [K04546]
- GNG13 (138077111): guanine nucleotide-binding protein G(I)/G(S)/G(O) subunit gamma-13 [K04547]
- GNGT1 (138080145): guanine nucleotide-binding protein G(T) subunit gamma-T1 [K04548]
- GNGT2 (138084030): guanine nucleotide-binding protein G(I)/G(S)/G(O) subunit gamma-T2 [K04549]
- 138075465: Bcl-2-like 1 (apoptosis regulator Bcl-X) [K04570]
- BCL2L1 (138091252): Bcl-2-like 1 (apoptosis regulator Bcl-X) [K04570]
- GNAI3 (138073185): guanine nucleotide-binding protein G(i) subunit alpha [K04630]
- GNAI1 (138080483): guanine nucleotide-binding protein G(i) subunit alpha [K04630]
- GNAI2 (138087294): guanine nucleotide-binding protein G(i) subunit alpha [K04630]
- GNAQ (138080830): guanine nucleotide-binding protein G(q) subunit alpha [K04634]
- GNA11 (138086072): guanine nucleotide-binding protein subunit alpha-11 [K04635]
- RPS6KB1 (138083010): ribosomal protein S6 kinase beta [K04688; EC 2.7.11.1]
- RPS6KB2 (138083148): ribosomal protein S6 kinase beta [K04688; EC 2.7.11.1]
- BID (138078352): BH3 interacting domain death agonist [K04726]
- ATM (138092613): serine-protein kinase ATM [K04728; EC 2.7.11.1]
- MYD88 (138087087): myeloid differentiation primary response protein MyD88 [K04729]
- IRAK1 (138070875): interleukin-1 receptor-associated kinase 1 [K04730; EC 2.7.11.1]
- IRAK4 (138078086): interleukin-1 receptor-associated kinase 4 [K04733; EC 2.7.11.1]
- NFKBIA (138095131): NF-kappa-B inhibitor alpha [K04734]
- RELA (138083029): transcription factor p65 [K04735]
- ITPR1 (138086972): inositol 1,4,5-triphosphate receptor type 1 [K04958]
- ITPR2 (138077868): inositol 1,4,5-triphosphate receptor type 2 [K04959]
- ITPR3 (138069408): inositol 1,4,5-triphosphate receptor type 3 [K04960]
- TNFRSF1B (138090369): tumor necrosis factor receptor superfamily member 1B [K05141]
- TBK1 (138077886): TANK-binding kinase 1 [K05410; EC 2.7.11.10]
- IRF3 (138095809): interferon regulatory factor 3 [K05411]
- 138080686: interferon alpha-2-like [K05414]
- 138080888: interferon alpha-2-like [K05414]
- 138080958: interferon alpha-H [K05414]
- 138080975: interferon alpha-1-like [K05414]
- 138080980: interferon alpha-B-like [K05414]
- 138081400: interferon beta-2-like [K05415]
- TAP1 (138069409): ATP-binding cassette, subfamily B (MDR/TAP), member 2 [K05653; EC 7.4.2.14]
- TAP2 (138069433): ATP-binding cassette, subfamily B (MDR/TAP), member 3 [K05654; EC 7.4.2.14]
- PTK2 (138088546): focal adhesion kinase 1 [K05725; EC 2.7.10.2]
- PAK3 (138072010): p21-activated kinase 3 [K05733; EC 2.7.11.1]
- PAK6 (138073470): p21-activated kinase 6 [K05735; EC 2.7.11.1]
- PAK5 (138091668): p21-activated kinase 5 [K05736; EC 2.7.11.1]
- LIMK1 (138075649): LIM domain kinase 1 [K05743; EC 2.7.11.1]
- LIMK2 (138093511): LIM domain kinase 2 [K05744; EC 2.7.11.1]
- PXN (138093884): paxillin [K05760]
- CFL1 (138083298): cofilin [K05765]
- CFL2 (138095109): cofilin [K05765]
- PLCG2 (138096157): phosphatidylinositol phospholipase C, gamma-2 [K05859; EC 3.1.4.11]
- CDC25C (138086073): M-phase inducer phosphatase 3 [K05867; EC 3.1.3.48]
- 138078961: G2/mitotic-specific cyclin-B1 [K05868]
- CCNB1 (138094583): G2/mitotic-specific cyclin-B1 [K05868]
- PTK2B (138081163): focal adhesion kinase 2 [K05871; EC 2.7.10.2]
- PPP3R1 (138078742): serine/threonine-protein phosphatase 2B regulatory subunit [K06268]
- PPP3R2 (138081554): serine/threonine-protein phosphatase 2B regulatory subunit [K06268]
- CD3D (138093162): T-cell surface glycoprotein CD3 delta chain [K06450]
- CD3E (138093145): T-cell surface glycoprotein CD3 epsilon chain [K06451]
- CD3G (138093059): T-cell surface glycoprotein CD3 gamma chain [K06452]
- CD247 (138073853): CD3Z antigen, zeta polypeptide [K06453]
- CD4 (138078931): T-cell surface glycoprotein CD4 [K06454]
- WEE2 (138080326): wee1-like protein kinase [K06632; EC 2.7.11.1]
- WEE1 (138092641): wee1-like protein kinase [K06632; EC 2.7.11.1]
- ATR (138076866): serine/threonine-protein kinase ATR [K06640; EC 2.7.11.1]
- 138086409: LOW QUALITY PROTEIN: bone marrow stromal antigen 2-like [K06731]
- 138069569: BOLA class I histocompatibility antigen, alpha chain BL3-6-like [K06751]
- MTOR (138090571): serine/threonine-protein kinase mTOR [K07203; EC 2.7.11.1]
- IKBKB (138077783): inhibitor of nuclear factor kappa-B kinase subunit beta [K07209; EC 2.7.11.10]
- IKBKG (138071406): inhibitor of nuclear factor kappa-B kinase subunit gamma [K07210]
- KRAS (138079170): GTPase KRas [K07827]
- NRAS (138070578): GTPase NRas [K07828]
- RAC2 (138079167): Ras-related C3 botulinum toxin substrate 2 [K07860]
- RAC3 (138083185): Ras-related C3 botulinum toxin substrate 3 [K07861]
- B2M (138072840): beta-2-microglobulin [K08055]
- 138095650: beta-2-microglobulin [K08055]
- PDIA3 (138094863): (RefSeq) protein disulfide-isomerase A3 [K08056; EC 5.3.4.1]
- 138070359: calreticulin-like [K08057]
- CALR (138085176): (RefSeq) calreticulin [K08057]
- TAPBP (138098074): TAP binding protein (tapasin) [K08058]
- 138075950: cytochrome c 2 [K08738]
- TRAF5 (138090801): TNF receptor-associated factor 5 [K09849]
- TLR2 (138093606): toll-like receptor 2 [K10159]
- TLR4 (138080988): toll-like receptor 4 [K10160]
- CUL4B (138071300): cullin 4 [K10609]
- CUL4A (138089301): cullin 4 [K10609]
- DDB1 (138084608): DNA damage-binding protein 1 [K10610]
- RNF7 (138083748): RING-box protein 2 [K10611]
- CUL5 (138092802): cullin 5 [K10612]
- DCAF1 (138087118): DDB1- and CUL4-associated factor 1 [K11789; EC 2.7.11.1]
- AP1G2 (138071196): AP-1 complex subunit gamma-1 [K12391]
- AP1G1 (138096545): AP-1 complex subunit gamma-1 [K12391]
- AP1B1 (138093798): AP-1 complex subunit beta-1 [K12392]
- AP1M1 (138085388): AP-1 complex subunit mu [K12393]
- AP1M2 (138085865): AP-1 complex subunit mu [K12393]
- AP1S2 (138071011): AP-1 complex subunit sigma 1/2 [K12394]
- AP1S1 (138076574): AP-1 complex subunit sigma 1/2 [K12394]
- AP1S3 (138076756): AP-1 complex subunit sigma-3 [K12395]
- BAK1 (138069441): Bcl-2 homologous antagonist/killer [K14021]
- NFATC2 (138091209): nuclear factor of activated T-cells, cytoplasmic 2 [K17332]
- NFATC3 (138096022): nuclear factor of activated T-cells, cytoplasmic 3 [K17333]
- NFATC4 (138072719): nuclear factor of activated T-cells, cytoplasmic 4 [K17334]
- CGAS (138089801): cyclic GMP-AMP synthase [K17834; EC 2.7.7.86]
- PRKCB (138077147): classical protein kinase C beta type [K19662; EC 2.7.11.13]
- PRKCG (138095850): classical protein kinase C gamma type [K19663; EC 2.7.11.13]
- CCNB2 (138073701): G2/mitotic-specific cyclin-B2 [K21770]
- SAMHD1 (138091407): deoxynucleoside triphosphate triphosphohydrolase SAMHD1 [K22544; EC 3.1.5.-]
- TAPBPL (138078246): tapasin-related protein [K28445]
